Pathway: Biosynthesis of various plant secondary metabolites - Fermentimonas caenicola
KEGG pathway pbt00999
Organism: Fermentimonas caenicola (Prokaryotes > Bacteria > Bacteroidota > Fermentimonas)
The steps and any description are KEGG's general ones. This genome's genes are matched to them by orthology.
Only part of this genome's gene assignments is listed here.
Class: Metabolism > Biosynthesis of other secondary metabolites

Reactions
L-Methionine => S-Adenosyl-L-methionine. Orthophosphate + Diphosphate + S-Adenosyl-L-methionine <=> ATP + L-Methionine + H2O (R00177, EC 2.5.1.6). Catalysed by S-adenosylmethionine synthetase: metK (ING2E5B_0167).
